A KEGG organism pathway
Organism: Actinidia eriantha (wild kiwifruit) (Eukaryotes > Plants > Eudicots > Actinidiaceae)
Genes are placed on KEGG's reference pathway by orthology. The organism may not use every step.

## Reaction sequence 1
1) D-Fructose 6-phosphate => D-Glucosamine 6-phosphate. L-Glutamine + D-Fructose 6-phosphate <=> L-Glutamate + D-Glucosamine 6-phosphate (R00768, EC 2.6.1.16). Catalysed by glutamine---fructose-6-phosphate transaminase (isomerizing): 130783479, 130795869.
2) D-Glucosamine 6-phosphate => N-Acetyl-D-glucosamine 6-phosphate. Acetyl-CoA + D-Glucosamine 6-phosphate <=> CoA + N-Acetyl-D-glucosamine 6-phosphate (R02058, EC 2.3.1.4). Catalysed by glucosamine-phosphate N-acetyltransferase: GNA1 (130783169).
3) N-Acetyl-D-glucosamine 6-phosphate <=> N-Acetyl-alpha-D-glucosamine 1-phosphate (R08193, EC 5.4.2.3). Catalysed by phosphoacetylglucosamine mutase: 130764130, 130773595, 130792972.
4) N-Acetyl-alpha-D-glucosamine 1-phosphate => UDP-N-acetyl-alpha-D-glucosamine. UTP + N-Acetyl-alpha-D-glucosamine 1-phosphate <=> Diphosphate + UDP-N-acetyl-alpha-D-glucosamine (R00416, EC 2.7.7.23). Catalysed by UDP-N-acetylglucosamine/UDP-N-acetylgalactosamine diphosphorylase: 130793418.

## Reaction sequence 2
1) alpha-D-Glucose => alpha-D-Glucose 6-phosphate. ATP + alpha-D-Glucose <=> ADP + alpha-D-Glucose 6-phosphate (R01786, EC 2.7.1.1). Catalysed by hexokinase: HXK1 (130757332), 130758902, 130761442, 130767172, HKL3 (130768409), 130770130, 130776056, 130784350, 130784463, 130788801.
2) alpha-D-Glucose 6-phosphate <=> D-Glucose 1-phosphate. D-Glucose 1-phosphate <=> alpha-D-Glucose 6-phosphate (R00959, EC 5.4.2.2). Catalysed by phosphoglucomutase: PGM (130763586), 130765672, 130769175.
3) D-Glucose 1-phosphate <=> UDP-glucose. UTP + D-Glucose 1-phosphate <=> Diphosphate + UDP-glucose (R00289, EC 2.7.7.64, 2.7.7.9). Catalysed by UTP--glucose-1-phosphate uridylyltransferase: 130759181, 130777852, 130778146, 130783688, 130784879, 130785520; UDP-sugar pyrophosphorylase: 130758359, 130776324.

## Reaction sequence 3
1) UDP-glucose => UDP-glucuronate. UDP-glucose + H2O + 2 NAD+ <=> UDP-glucuronate + 2 NADH + 2 H+ (R00286, EC 1.1.1.22). Catalysed by UDPglucose 6-dehydrogenase: 130768212, 130769348, 130773997, 130777019, 130796045.
2) UDP-glucuronate => UDP-D-xylose. UDP-glucuronate <=> UDP-D-xylose + CO2 (R01384, EC 4.1.1.35). Catalysed by UDP-glucuronate decarboxylase: 130752129, UXS1 (130760543), 130761636, 130762730, 130763335, 130770889, 130773523, 130792179; UDP-apiose/xylose synthase: 130771111.
3) UDP-D-xylose <=> UDP-L-arabinose. UDP-L-arabinose <=> UDP-D-xylose (R01473, EC 5.1.3.5). Catalysed by UDP-arabinose 4-epimerase: 130752832, 130755255, 130760672, 130785712, 130786148.

## Reaction sequence 4
1) D-Mannose => D-Mannose 6-phosphate. ATP + D-Mannose <=> ADP + D-Mannose 6-phosphate (R01326, EC 2.7.1.1). Catalysed by hexokinase: HXK1, 130758902, 130761442, 130767172, HKL3, 130770130, 130776056, 130784350, 130784463, 130788801.
2) D-Mannose 6-phosphate <=> D-Mannose 1-phosphate (R01818, EC 5.4.2.8). Catalysed by phosphomannomutase: PMM (130782376), 130782517.
3) D-Mannose 1-phosphate <=> GDP-mannose. GTP + D-Mannose 1-phosphate <=> Diphosphate + GDP-mannose (R00885, EC 2.7.7.13). Catalysed by mannose-1-phosphate guanylyltransferase: 130754582, 130762955, 130763260, 130763749, 130769313, 130776974, 130793371.

## Reaction sequence 5
1) L-Arabinose => beta-L-Arabinose 1-phosphate. ATP + L-Arabinose <=> ADP + beta-L-Arabinose 1-phosphate (R01754, EC 2.7.1.46). Catalysed by L-arabinokinase: 130764529.
2) beta-L-Arabinose 1-phosphate <=> UDP-L-arabinose. UTP + beta-L-Arabinose 1-phosphate <=> Diphosphate + UDP-L-arabinose (R03077, EC 2.7.7.64). Catalysed by UDP-sugar pyrophosphorylase: 130758359, 130776324.

## Reaction sequence 6
1) myo-Inositol => D-Glucuronate. myo-Inositol + Oxygen <=> D-Glucuronate + H2O (R01184, EC 1.13.99.1). Catalysed by inositol oxygenase: 130750521, 130757755, 130761803, 130784369, 130788525.
2) D-Glucuronate => D-Glucuronate 1-phosphate. ATP + D-Glucuronate <=> ADP + D-Glucuronate 1-phosphate (R01476, EC 2.7.1.43). Catalysed by glucuronokinase: 130769342, 130776914.
3) D-Glucuronate 1-phosphate <=> UDP-glucuronate. UTP + D-Glucuronate 1-phosphate <=> Diphosphate + UDP-glucuronate (R01381, EC 2.7.7.64). Catalysed by UDP-sugar pyrophosphorylase: 130758359, 130776324.

## Reaction sequence 7
1) L-Fucose => L-Fucose 1-phosphate. ATP + L-Fucose <=> ADP + L-Fucose 1-phosphate (R03161, EC 2.7.1.52). Catalysed by fucokinase / fucose-1-phosphate guanylyltransferase: FKGP (130783685).
2) L-Fucose 1-phosphate <=> GDP-L-fucose. GTP + L-Fucose 1-phosphate <=> Diphosphate + GDP-L-fucose (R01951, EC 2.7.7.30). Catalysed by fucokinase / fucose-1-phosphate guanylyltransferase: FKGP.

## Further reactions
- N-Acetyl-alpha-D-galactosamine 1-phosphate <=> UDP-N-acetyl-D-galactosamine. UTP + N-Acetyl-alpha-D-galactosamine 1-phosphate <=> Diphosphate + UDP-N-acetyl-D-galactosamine (R10183, EC 2.7.7.83). Catalysed by UDP-N-acetylglucosamine/UDP-N-acetylgalactosamine diphosphorylase: 130793418.
- D-Fructose 6-phosphate <=> D-Mannose 6-phosphate. D-Mannose 6-phosphate <=> D-Fructose 6-phosphate (R00772, EC 5.3.1.8). Catalysed by mannose-6-phosphate isomerase: 130752552, 130769139, 130773986.
- alpha-D-Galactose 1-phosphate <=> UDP-alpha-D-galactose. UDP-glucose + alpha-D-Galactose 1-phosphate <=> D-Glucose 1-phosphate + UDP-alpha-D-galactose (R00955, EC 2.7.7.12). Catalysed by UDPglucose--hexose-1-phosphate uridylyltransferase: 130784768.
- UDP-glucuronate <=> UDP-D-galacturonate (R01385, EC 5.1.3.6). Catalysed by UDP-glucuronate 4-epimerase: 130752534, 130768866, 130780813, 130781995, GAE4 (130784857), 130792587, 130796270.
- UDP-glucose <=> UDP-alpha-D-galactose (R00291, EC 5.1.3.2). Catalysed by UDP-glucose 4-epimerase: 130765161, 130773115, 130793444, 130794788.
- Chitin => N-Acetyl-D-glucosamine. Chitin + H2O <=> N-Acetyl-D-glucosamine + Chitin (R01206, EC 3.2.1.14). Catalysed by chitinase: 130749967, 130765920, 130776793, 130776806, 130780346, 130780601, 130780731, 130782429, 130782477, 130782579, 130784032, 130788199, 130791237, 130791427; basic endochitinase B: 130758459, 130776985, 130776993, 130777825, 130778169, 130781319.
- D-Glucosamine => D-Glucosamine 6-phosphate. ATP + D-Glucosamine <=> ADP + D-Glucosamine 6-phosphate (R01961, EC 2.7.1.1). Catalysed by hexokinase: HXK1, 130758902, 130761442, 130767172, HKL3, 130770130, 130776056, 130784350, 130784463, 130788801.
- Chitin => Chitobiose. Chitin + H2O <=> Chitobiose + Chitin (R02334, EC 3.2.1.14). Catalysed by chitinase: 130749967, 130765920, 130776793, 130776806, 130780346, 130780601, 130780731, 130782429, 130782477, 130782579, 130784032, 130788199, 130791237, 130791427; basic endochitinase B: 130758459, 130776985, 130776993, 130777825, 130778169, 130781319.
- Chitobiose => N-Acetyl-D-glucosamine. Chitobiose + H2O <=> 2 N-Acetyl-D-glucosamine (R00022, EC 3.2.1.52). Catalysed by hexosaminidase: HEXO3 (130753419), 130764498, 130773559, 130782193, 130794708.
- alpha-D-Glucose 6-phosphate <=> beta-D-Fructose 6-phosphate (R02740, EC 5.3.1.9). Catalysed by glucose-6-phosphate isomerase: 130757913, 130758792, 130776174.
- alpha-D-Glucose 6-phosphate <=> D-Fructose 6-phosphate (R13199, EC 5.3.1.9). Catalysed by glucose-6-phosphate isomerase: 130757913, 130758792, 130776174.
- D-Glucose 1-phosphate <=> ADP-glucose. ATP + D-Glucose 1-phosphate <=> Diphosphate + ADP-glucose (R00948, EC 2.7.7.27). Catalysed by glucose-1-phosphate adenylyltransferase: 130750958, 130759006, 130770524, APL1 (130771448), 130771454, APS2 (130784427), 130786945, 130786952, 130790239, 130790265.
- UDP-glucose => UDP-6-sulfoquinovose. UDP-glucose + Sulfite <=> UDP-6-sulfoquinovose + H2O (R05775, EC 3.13.1.1). Catalysed by UDP-sulfoquinovose synthase: 130765104, 130765447, 130765804.
- UDP-glucuronate => UDP-apiose. UDP-glucuronate <=> UDP-apiose + CO2 (R01386). Catalysed by UDP-apiose/xylose synthase: 130771111.
- UDP-D-xylose => 1,4-beta-D-Xylan. UDP-D-xylose + 1,4-beta-D-Xylan <=> UDP + 1,4-beta-D-Xylan (R03928, EC 2.4.2.24). Catalysed by 1,4-beta-D-xylan synthase: 130751296, 130770245.
- 1,4-beta-D-Xylan => D-Xylose. D-Xylose + 1,4-beta-D-Xylan <=> 1,4-beta-D-Xylan + H2O (R01433, EC 3.2.1.37). Catalysed by xylan 1,4-beta-xylosidase: 130780431, 130780529, 130781113.
- UDP-L-arabinose <=> UDP-L-arabinofuranose (R09009, EC 5.4.99.30). Catalysed by reversibly glycosylated polypeptide / UDP-arabinopyranose mutase: 130750249, 130752539, 130754985, 130759395, 130761440, 130767001, 130768567, 130777814.
- Arabinan => L-Arabinose. Arabinan + H2O <=> Arabinan + L-Arabinose (R01762, EC 3.2.1.55). Catalysed by alpha-L-arabinofuranosidase: 130751542.
- GDP-mannose <=> GDP-L-galactose (R00889, EC 5.1.3.18). Catalysed by GDP-D-mannose 3', 5'-epimerase: 130763643, 130775020.
- GDP-mannose <=> GDP-L-gulose (R07672, EC 5.1.3.18). Catalysed by GDP-D-mannose 3', 5'-epimerase: 130763643, 130775020.
- alpha-D-Galactose 1-phosphate <=> UDP-alpha-D-galactose. UTP + alpha-D-Galactose 1-phosphate <=> Diphosphate + UDP-alpha-D-galactose (R00502, EC 2.7.7.64). Catalysed by UDP-sugar pyrophosphorylase: 130758359, 130776324.
- 1-Phospho-alpha-D-galacturonate => D-Galacturonate. ATP + D-Galacturonate <=> ADP + 1-Phospho-alpha-D-galacturonate (R01980, EC 2.7.1.44). Catalysed by galacturonokinase: GALAK (130771279).
- UDP-D-galacturonate => Pectin. n UDP-D-galacturonate <=> n UDP + Pectin (R05191, EC 2.4.1.43). Catalysed by alpha-1,4-galacturonosyltransferase: 130750526, 130750951, 130751881, 130753874, 130761056, 130765237, 130765570, 130766805, 130766901, 130769179, 130769805, 130773338, 130774238, 130777724, 130780107, 130783643, 130785406, 130789079, GAUT1 (130791923), 130792077, 130795745.
- D-Fructose => D-Fructose 6-phosphate. ATP + D-Fructose <=> ADP + D-Fructose 6-phosphate (R00760, EC 2.7.1.1, 2.7.1.4). Catalysed by hexokinase: HXK1, 130758902, 130761442, 130767172, HKL3, 130770130, 130776056, 130784350, 130784463, 130788801; fructokinase: 130760797, 130764074, 130764580, 130773932, 130776289, 130776414, 130784506, 130788518, 130791724.
- alpha-D-Xylose 1-phosphate <=> UDP-D-xylose. UTP + alpha-D-Xylose 1-phosphate <=> Diphosphate + UDP-D-xylose (R01471, EC 2.7.7.64). Catalysed by UDP-sugar pyrophosphorylase: 130758359, 130776324.
- N-Acetyl-D-galactosamine => N-Acetyl-alpha-D-galactosamine 1-phosphate. N-Acetyl-D-galactosamine + ATP <=> N-Acetyl-alpha-D-galactosamine 1-phosphate + ADP (R08967, EC 2.7.1.157). Catalysed by N-acetylgalactosamine kinase: 130764795, 130771878.

Name of this pathway: Amino sugar and nucleotide sugar metabolism - Actinidia eriantha (wild kiwifruit)
KEGG pathway aew00520
Class: Metabolism > Glycan biosynthesis and metabolism

## Modules complete in this genome
- UDP-Glc biosynthesis, Glc => UDP-Glc (M00549)
- UDP-GlcNAc biosynthesis, eukaryotes, Fru-6P => UDP-GlcNAc (M00892)
- UDP-L-Ara biosynthesis, L-Ala => UDP-L-Ala (M00998)
- UDP-Xyl/L-Ara biosynthesis, UDP-Glc => UDP-Xyl => UDP-L-Ala (M00997)
- UDP-GlcA/GalA biosynthesis, UDP-Glc => UDP-GlcA => UDP-GalA (M00999)
- UDP-GlcA biosynthesis, myo-inositol => GlcA => UDP-GlcA (M00994)
- UDP-GlcNAc biosynthesis, GlcNAc => UDP-GlcNAc (M01003)
- GDP-Man biosynthesis, Man => GDP-Man (M01015)
- GDP-L-Fuc biosynthesis, L-Fuc => GDP-L-Fuc (M01001)
- GDP-Man biosynthesis, Fru-6P => GDP-Man (M01000)
